# beta-Alanine metabolism - Devosia neptuniae
KEGG pathway dnp00410
Organism: Devosia neptuniae (Prokaryotes > Bacteria > Alphaproteobacteria > Devosia)
The steps and any description are KEGG's general ones. This genome's genes are matched to them by orthology.
Class: Metabolism > Metabolism of other amino acids

[Reactions]
- Propenoyl-CoA <=> 3-Hydroxypropionyl-CoA. 3-Hydroxypropionyl-CoA <=> Propenoyl-CoA + H2O (R03045, EC 4.2.1.17). Catalysed by 3-hydroxyacyl-CoA dehydrogenase / enoyl-CoA hydratase / 3-hydroxybutyryl-CoA epimerase: N8A98_11745.
- 3-Oxopropanoate => Acetyl-CoA. 3-Oxopropanoate + CoA + NAD+ <=> Acetyl-CoA + CO2 + NADH + H+ (R00705, EC 1.2.1.18, 1.2.1.27). Catalysed by malonate-semialdehyde dehydrogenase (acetylating) / methylmalonate-semialdehyde dehydrogenase: N8A98_07935, N8A98_13530.
- 3-Oxopropanoate => Acetyl-CoA. 3-Oxopropanoate + CoA + NADP+ <=> Acetyl-CoA + CO2 + NADPH + H+ (R00706, EC 1.2.1.18). Catalysed by malonate-semialdehyde dehydrogenase (acetylating) / methylmalonate-semialdehyde dehydrogenase: N8A98_07935, N8A98_13530.
- 3-Oxopropanoate <=> beta-Alanine. L-Alanine + 3-Oxopropanoate <=> Pyruvate + beta-Alanine (R00907, EC 2.6.1.18). Catalysed by beta-alanine--pyruvate transaminase: N8A98_07930.
- beta-Alanine <=> 3-Oxopropanoate. beta-Alanine + 2-Oxoglutarate <=> 3-Oxopropanoate + L-Glutamate (R00908, EC 2.6.1.19). Catalysed by 4-aminobutyrate aminotransferase: N8A98_00165; 4-aminobutyrate aminotransferase / (S)-3-amino-2-methylpropionate transaminase / 5-aminovalerate transaminase: gabT (N8A98_07255).
- beta-Alanine => Pantothenate. ATP + (R)-Pantoate + beta-Alanine <=> AMP + Diphosphate + Pantothenate (R02473, EC 6.3.2.1). Catalysed by pantoate--beta-alanine ligase: panC (N8A98_07795).
- 5,6-Dihydrouracil <=> 3-Ureidopropionate. 5,6-Dihydrouracil + H2O <=> 3-Ureidopropionate (R02269, EC 3.5.2.2). Catalysed by dihydropyrimidinase: hydA (N8A98_07945).
- 3-Ureidopropionate <=> beta-Alanine. 3-Ureidopropionate + H2O <=> beta-Alanine + CO2 + Ammonia (R00905, EC 3.5.1.6). Catalysed by beta-ureidopropionase / N-carbamoyl-L-amino-acid hydrolase: N8A98_07940.
- 3-Aminopropanal => beta-Alanine. 3-Aminopropanal + NAD+ + H2O <=> beta-Alanine + NADH + H+ (R00904, EC 1.2.1.3). Catalysed by aldehyde dehydrogenase (NAD+): N8A98_06195.
- 4-Aminobutyraldehyde => 4-Aminobutanoate. 4-Aminobutyraldehyde + NAD+ + H2O <=> 4-Aminobutanoate + NADH + H+ (R02549, EC 1.2.1.19, 1.2.1.3). Catalysed by aldehyde dehydrogenase (NAD+): N8A98_06195; aminobutyraldehyde dehydrogenase: N8A98_07295.
